Transport in Hyphomonas polymorpha PS728
Subsystem of EMBL GEMs Hyphomonas polymorpha PS728, a genome-scale metabolic model of Hyphomonas polymorpha PS728. It holds 45 reactions and 22 genes.
The model file names no subsystems; reactions are grouped by the subsystem or pathway that their identifiers have in BiGG, VMH, KEGG or MetaCyc, so a group may be only a fragment of its pathway.

1. 2 Phosphoglycolate transport inout via proton symport
   H+ [extracellular space] + 2-Phosphoglycolate [extracellular space] ⇌ 2-Phosphoglycolate [cytosol] + H+ [cytosol]

2. Acetoin transport via ABC system
   ATP [cytosol] + H2O [cytosol] + R Acetoin [extracellular space] → ADP [cytosol] + H+ [cytosol] + Phosphate [cytosol] + R Acetoin [cytosol]

3. Adenosine transport in via proton symport
   Adenosine [extracellular space] + H+ [extracellular space] → Adenosine [cytosol] + H+ [cytosol]
   Genes: WP_035593052.1

4. L-arabinose transport via proton symport
   L-Arabinose [extracellular space] + H+ [extracellular space] ⇌ L-Arabinose [cytosol] + H+ [cytosol]
   Genes: WP_035596540.1

5. L asparagine reversible transport via proton symport
   L-Asparagine [extracellular space] + H+ [extracellular space] ⇌ L-Asparagine [cytosol] + H+ [cytosol]

6. L aspartate reversible transport via proton symport
   L-Aspartate [extracellular space] + H+ [extracellular space] ⇌ L-Aspartate [cytosol] + H+ [cytosol]
   Genes: WP_035593761.1

7. Cadmium transport out via ABC system, EC 3.6.3.46
   ATP [cytosol] + Cadmium [cytosol] + H2O [cytosol] → ADP [cytosol] + H+ [cytosol] + Phosphate [cytosol] + Cadmium [extracellular space]
   Genes: WP_035598921.1

8. Oligo-cellulose (6) transport via ABC system
   ATP [cytosol] + H2O [cytosol] + Cellulose (n=6 repeating units) [extracellular space] → ADP [cytosol] + H+ [cytosol] + Phosphate [cytosol] + Cellulose (n=6 repeating units) [cytosol]

9. Choline sulfate transport in via ABC system
   ATP [cytosol] + H2O [cytosol] + Choline sulfate [extracellular space] → ADP [cytosol] + H+ [cytosol] + Phosphate [cytosol] + Choline sulfate [cytosol]

10. Citrate transport in via Ni complex
   Citrate [extracellular space] + H+ [extracellular space] + Nickel [extracellular space] → Citrate [cytosol] + H+ [cytosol] + Nickel [cytosol]

11. Copper export via ATPase, EC 3.6.3.4
   ATP [cytosol] + Cu2+ [cytosol] + H2O [cytosol] → ADP [cytosol] + H+ [cytosol] + Phosphate [cytosol] + Cu2+ [extracellular space]
   Genes: WP_051612496.1 or WP_051612817.1

12. Cytidine transport in via proton symport
   Cytidine [extracellular space] + H+ [extracellular space] → Cytidine [cytosol] + H+ [cytosol]
   Genes: WP_035593052.1

13. Diacetyl transport out via proton antiport
   H+ [extracellular space] + Diacetyl [cytosol] → H+ [cytosol] + Diacetyl [extracellular space]

14. D-alanine transport via proton symport
   D-Alanine [extracellular space] + H+ [extracellular space] ⇌ D-Alanine [cytosol] + H+ [cytosol]
   Genes: WP_035597735.1

15. Dextrin transport in via proton symport
   H+ [extracellular space] + Dextrin [extracellular space] → H+ [cytosol] + Dextrin [cytosol]

16. D-serine transport via proton symport
   H+ [extracellular space] + D-Serine [extracellular space] ⇌ H+ [cytosol] + D-Serine [cytosol]
   Genes: WP_035597735.1

17. Iron (II) transport via ABC system
   ATP [cytosol] + H2O [cytosol] + Fe2+ [extracellular space] → ADP [cytosol] + Fe2+ [cytosol] + H+ [cytosol] + Phosphate [cytosol]
   Genes: WP_035597039.1

18. Iron  III  dicitrate transport via ABC system
   ATP [cytosol] + H2O [cytosol] + 2 Citrate [extracellular space] + Fe3+ [extracellular space] → ADP [cytosol] + 2 Citrate [cytosol] + Fe3+ [cytosol] + H+ [cytosol] + Phosphate [cytosol]
   Genes: WP_051612592.1

19. Folate transport via proton simport
   H+ [extracellular space] + Folate [extracellular space] ⇌ H+ [cytosol] + Folate [cytosol]

20. D-fructose transport via PEP:Pyr PTS
   Phosphoenolpyruvate [cytosol] + D-Fructose [extracellular space] → D-Fructose 1-phosphate [cytosol] + Pyruvate [cytosol]
   Genes: WP_035600419.1 or (WP_035598388.1 and WP_035600419.1 and WP_051612170.1)

21. Fumarate reversible transport via symport
   Fumarate [extracellular space] + H+ [extracellular space] ⇌ Fumarate [cytosol] + H+ [cytosol]
   Genes: WP_035593761.1

22. D-galacturonate transport via proton symport, reversible
   D-Galacturonate [extracellular space] + H+ [extracellular space] ⇌ D-Galacturonate [cytosol] + H+ [cytosol]
   Genes: WP_035599625.1

23. D-glucuronate transport via proton symport, reversible
   D-Glucuronate [extracellular space] + H+ [extracellular space] ⇌ D-Glucuronate [cytosol] + H+ [cytosol]
   Genes: WP_035599625.1

24. Glucan transport via ATP transporter
   ATP [cytosol] + H2O [cytosol] + Beta-1,3/1,4-glucan (Barley, n=6, Glc beta1->3,4 Glc) [extracellular space] → ADP [cytosol] + H+ [cytosol] + Phosphate [cytosol] + Beta-1,3/1,4-glucan (Barley, n=6, Glc beta1->3,4 Glc) [cytosol]

25. Glucan transport via ATP transporter
   ATP [cytosol] + H2O [cytosol] + Beta-1,3/1,4-glucan (Barley, n=4, Glc beta1->3,4 Glc) [extracellular space] → ADP [cytosol] + H+ [cytosol] + Phosphate [cytosol] + Beta-1,3/1,4-glucan (Barley, n=4, Glc beta1->3,4 Glc) [cytosol]

26. L glutamate transport via proton symport  reversible
   L-Glutamate [extracellular space] + H+ [extracellular space] ⇌ L-Glutamate [cytosol] + H+ [cytosol]
   Genes: WP_035593761.1

27. Na+/glutamate symport
   L-Glutamate [extracellular space] + Sodium [extracellular space] → L-Glutamate [cytosol] + Sodium [cytosol]
   Genes: WP_035593761.1

28. Glycine betaine transport via proton symport, reversible
   Glycine betaine [extracellular space] + H+ [extracellular space] ⇌ Glycine betaine [cytosol] + H+ [cytosol]

29. Inositol transport in via proton symport
   H+ [extracellular space] + Myo-Inositol [extracellular space] ⇌ H+ [cytosol] + Myo-Inositol [cytosol]

30. Potassium transport via uniport (facilitated diffusion)
   Potassium [extracellular space] → Potassium [cytosol]
   Genes: WP_035593807.1

31. Laminoribiose transport via ABC-transporter
   ATP [cytosol] + H2O [cytosol] + Laminaribiose [extracellular space] → ADP [cytosol] + H+ [cytosol] + Phosphate [cytosol] + Laminaribiose [cytosol]

32. L lysine transport out via proton antiport reversible
   L-Lysine [cytosol] + H+ [extracellular space] → H+ [cytosol] + L-Lysine [extracellular space]
   Genes: WP_035602154.1

33. L malate reversible transport via proton symport
   H+ [extracellular space] + L-Malate [extracellular space] ⇌ H+ [cytosol] + L-Malate [cytosol]
   Genes: WP_035593761.1

34. MALTHPabc
   ATP [cytosol] + H2O [cytosol] + Maltoheptaose [extracellular space] → ADP [cytosol] + H+ [cytosol] + Maltoheptaose [cytosol] + Phosphate [cytosol]

35. Magnesium transport in/out via permease (no H+)
   Magnesium [extracellular space] → Magnesium [cytosol]
   Genes: WP_035596859.1

36. Manganese transport in via proton symport
   H+ [extracellular space] + Mn2+ [extracellular space] → H+ [cytosol] + Mn2+ [cytosol]
   Genes: WP_035596331.1

37. Ammonia ireversible transport (periplasm)
   H+ [periplasm] + Ammonium [periplasm] → H+ [cytosol] + Ammonium [cytosol]
   Genes: WP_035597398.1

38. Octadecanoate transport via proton symport
   H+ [periplasm] + Octadecanoate (n-C18:0) [periplasm] → H+ [cytosol] + Octadecanoate (n-C18:0) [cytosol]
   Genes: WP_051612807.1

39. Octadecenoate transport via proton symport
   H+ [periplasm] + Octadecenoate (n-C18:1) [periplasm] → H+ [cytosol] + Octadecenoate (n-C18:1) [cytosol]
   Genes: WP_051612807.1

40. Phosphate transport via ABC system, EC 3.6.3.27
   ATP [cytosol] + H2O [cytosol] + Phosphate [extracellular space] → ADP [cytosol] + H+ [cytosol] + 2 Phosphate [cytosol]
   Genes: WP_035599378.1

41. Phosphate transport in/out via three Na+ symporter
   3 Sodium [extracellular space] + Phosphate [extracellular space] → 3 Sodium [cytosol] + Phosphate [cytosol]
   Genes: WP_051612381.1

42. Sulfate transport in via proton symport
   H+ [extracellular space] + Sulfate [extracellular space] → H+ [cytosol] + Sulfate [cytosol]
   Genes: WP_035593174.1

43. Sulfur diffusion
   Sulfur [extracellular space] ⇌ Sulfur [cytosol]
   Genes: none (spontaneous)

44. Thymidine transport in via proton symport
   H+ [extracellular space] + Thymidine [extracellular space] → H+ [cytosol] + Thymidine [cytosol]
   Genes: WP_035593052.1

45. Urate permease
   H+ [extracellular space] + Urate [extracellular space] ⇌ H+ [cytosol] + Urate [cytosol]